Lipoprotein biosynthesis (signal peptide cleavage) in Streptomyces tirandamycinicus

Class: Protein modification. Proteins placed by automatic annotation (unreviewed entries).

Other members. Genes: lspA (DDW44_03620, A0A2S1SNK3)
